Protein modification > phosphorylation > TKL protein kinase superfamily > protein kinase (RKF3)
Glycine max, MapMan bin assignment (MapMan store resource 533)

Identifier: 18.4.1.23
Parent bin: Protein modification > phosphorylation > TKL protein kinase superfamily

Genes assigned to this bin (11):
LOC100800760, LOC100798901, LOC100788367, LOC100819980, LOC100786298, LOC100820563, LOC100794233, LOC100797353, LOC100806560, glyma.05g168800, LOC100819453
